L-phenylalanine biosynthesis in Streptomyces marianii

Class: Amino-acid biosynthesis. Proteins placed by automatic annotation (unreviewed entries).

Sub-pathway: phenylpyruvate from prephenate
Step 1 of 1: prephenate dehydratase (EC 4.2.1.51). Genes: pheA (FEF34_19205, A0A5R9E4M1)
  prephenate + H(+) = 3-phenylpyruvate + CO2 + H2O [RHEA:21648]

Not placed at a step:
Other members. Genes: FEF34_33200 (A0A5R9EDD0)
